# Protein modification > glycosylation > N-linked glycosylation > dolichol-phosphate biosynthesis > cis-prenyltransferase (LEW1)

Organism: Pisum sativum
Source: MapMan bin assignment (PLAZA 5.0)

Genes assigned to this bin (2):
- Psat2g154960
- Psat2g189320

Identifier: 18.1.1.1.3
Parent bin: Protein modification > glycosylation > N-linked glycosylation > dolichol-phosphate biosynthesis
